Glycolate biosynthesis in Kordiimonas lacus

Class: Organic acid metabolism. Proteins placed by automatic annotation (unreviewed entries).

Sub-pathway: glycolate from 2-phosphoglycolate
Step 1 of 1: phosphoglycolate phosphatase (EC 3.1.3.18). Genes: SAMN04488071_0959 (A0A1G6W354)
  2-phosphoglycolate + H2O = glycolate + phosphate [RHEA:14369]
